# Photosynthesis > photophosphorylation > cytochrome b6/f complex > assembly > CCB cytochrome b6 maturation system (system IV) > assembly factor (CCB1)

Organism: Brassica rapa
Source: MapMan bin assignment (PLAZA 5.0)

Genes assigned to this bin (1):
- BraA02t08477Z

Identifier: 1.1.2.9.1.1
Parent bin: Photosynthesis > photophosphorylation > cytochrome b6/f complex > assembly > CCB cytochrome b6 maturation system (system IV)
